Organism: Solanum lycopersicum
Source: MapMan bin assignment (PLAZA 5.0)

Component VPS11 (1):
LOC101255601

Component VPS16/VCL1 (1):
- LOC101250423 (protein VACUOLELESS1)

Component VPS18 (1):
- LOC101246251 (vacuolar sorting protein 18)

Component VPS33 (1):
LOC101263813

Component VPS39 (2):
LOC101260684, LOC101266347

Component VPS41/VAM2 (2):
LOC101265892, tVPS41

Component VPS3 (1):
Solyc05g015210.4

Component VPS8 (1):
Solyc05g044610.3

MapMan bin: Vesicle trafficking > post-Golgi trafficking > vesicle tethering > HOPS/CORVET tethering complexes
Identifier: 22.3.4.9
Parent bin: Vesicle trafficking > post-Golgi trafficking > vesicle tethering
Child terms with annotated genes: Vesicle trafficking > post-Golgi trafficking > vesicle tethering > HOPS/CORVET tethering complexes > component VPS11 (1); Vesicle trafficking > post-Golgi trafficking > vesicle tethering > HOPS/CORVET tethering complexes > component VPS16/VCL1 (1); Vesicle trafficking > post-Golgi trafficking > vesicle tethering > HOPS/CORVET tethering complexes > component VPS18 (1); Vesicle trafficking > post-Golgi trafficking > vesicle tethering > HOPS/CORVET tethering complexes > component VPS33 (1); Vesicle trafficking > post-Golgi trafficking > vesicle tethering > HOPS/CORVET tethering complexes > HOPS-specific component VPS39 (2); Vesicle trafficking > post-Golgi trafficking > vesicle tethering > HOPS/CORVET tethering complexes > HOPS-specific component VPS41/VAM2 (2); Vesicle trafficking > post-Golgi trafficking > vesicle tethering > HOPS/CORVET tethering complexes > CORVET-specific component VPS3 (1); Vesicle trafficking > post-Golgi trafficking > vesicle tethering > HOPS/CORVET tethering complexes > CORVET-specific component VPS8 (1)
